(R)-pantothenate biosynthesis in Gelidibacter sediminis

Class: Cofactor biosynthesis. Proteins placed by automatic annotation (unreviewed entries).

Sub-pathway: (R)-pantoate from 3-methyl-2-oxobutanoate
Step 1 of 2: 3-methyl-2-oxobutanoate hydroxymethyltransferase (EC 2.1.2.11). Genes: panB (BXY82_1912, A0A4R7PY18)
  (6R)-5,10-methylene-5,6,7,8-tetrahydrofolate + 3-methyl-2-oxobutanoate + H2O = 2-dehydropantoate + (6S)-5,6,7,8-tetrahydrofolate [RHEA:11824]

Sub-pathway: beta-alanine from L-aspartate
Step 1 of 1: aspartate 1-decarboxylase (EC 4.1.1.11). Genes: panD (BXY82_1133, A0A4V3F9C3)
  L-aspartate + H(+) = beta-alanine + CO2 [RHEA:19497]

Sub-pathway: (R)-pantothenate from (R)-pantoate and beta-alanine
Step 1 of 1: pantoate--beta-alanine ligase (AMP-forming) (EC 6.3.2.1). Genes: panC (BXY82_1132, A0A4R7Q7V5)
  (R)-pantoate + beta-alanine + ATP = (R)-pantothenate + AMP + diphosphate + H(+) [RHEA:10912]
